Pathway: beta-Alanine metabolism - Pecten maximus (king scallop)
KEGG pathway pmax00410
Organism: Pecten maximus (king scallop) (Eukaryotes > Animals > other Protostomes > Mollusks)
Genes are placed on KEGG's reference pathway by orthology. The organism may not use every step.
Class: Metabolism > Metabolism of other amino acids

Pyrimidine degradation, uracil => beta-alanine, thymine => 3-aminoisobutanoate (module M00046, complete in this genome):
Step 1: Uracil <=> 5,6-Dihydrouracil. 5,6-Dihydrouracil + NADP+ <=> Uracil + NADPH + H+ (R00978, EC 1.3.1.2). Catalysed by dihydropyrimidine dehydrogenase (NADP+): 117325208.
Step 2: 5,6-Dihydrouracil <=> 3-Ureidopropionate. 5,6-Dihydrouracil + H2O <=> 3-Ureidopropionate (R02269, EC 3.5.2.2). Catalysed by dihydropyrimidinase: 117336006.
Step 3: 3-Ureidopropionate <=> beta-Alanine. 3-Ureidopropionate + H2O <=> beta-Alanine + CO2 + Ammonia (R00905, EC 3.5.1.6). Catalysed by beta-ureidopropionase: 117332420.
Step 4: New starting compound: Thymine => (R)-5,6-Dihydrothymine. (R)-5,6-Dihydrothymine + NADP+ <=> Thymine + NADPH + H+ (R01415, EC 1.3.1.2). Catalysed by dihydropyrimidine dehydrogenase (NADP+): 117325208.
Step 5: (R)-5,6-Dihydrothymine => (R)-3-Ureidoisobutyrate. (R)-5,6-Dihydrothymine + H2O <=> (R)-3-Ureidoisobutyrate (R03055, EC 3.5.2.2). Catalysed by dihydropyrimidinase: 117336006.
Step 6: (R)-3-Ureidoisobutyrate => (R)-3-Amino-2-methylpropanoate. (R)-3-Ureidoisobutyrate + H2O <=> (R)-3-Amino-2-methylpropanoate + CO2 + Ammonia (R04666, EC 3.5.1.6). Catalysed by beta-ureidopropionase: 117332420.

Malonate semialdehyde pathway, propanoyl-CoA => acetyl-CoA (module M00013, partly present):
Step 1: Propanoyl-CoA <=> Propenoyl-CoA. Electron-transferring flavoprotein + Propanoyl-CoA <=> Reduced electron-transferring flavoprotein + Propenoyl-CoA (R04432, EC 1.3.8.1). Catalysed by butyryl-CoA dehydrogenase: 117332849. Alternatively: Propanoyl-CoA + Oxygen <=> Propenoyl-CoA + Hydrogen peroxide (R12356, EC 1.3.3.6). Catalysed by acyl-CoA oxidase: 117316412, 117316924, 117317055, 117333086.
Step 2: Propenoyl-CoA <=> 3-Hydroxypropionyl-CoA. 3-Hydroxypropionyl-CoA <=> Propenoyl-CoA + H2O (R03045, EC 4.2.1.17). Catalysed by enoyl-CoA hydratase: 117332643; enoyl-CoA hydratase / 3-hydroxyacyl-CoA dehydrogenase / 3,2-trans-enoyl-CoA isomerase: 117343813.
Step 3: 3-Hydroxypropionyl-CoA <=> 3-Hydroxypropanoate. 3-Hydroxypropanoate + CoA <=> 3-Hydroxypropionyl-CoA + H2O (R03158, EC 3.1.2.4). Catalysed by 3-hydroxyisobutyryl-CoA hydrolase: 117322543.
Step 4: 3-Hydroxypropanoate <=> 3-Oxopropanoate. Reaction R01608. No gene is listed for this step.
Step 5: 3-Oxopropanoate => Acetyl-CoA. 3-Oxopropanoate + CoA + NAD+ <=> Acetyl-CoA + CO2 + NADH + H+ (R00705, EC 1.2.1.18, 1.2.1.27). Catalysed by malonate-semialdehyde dehydrogenase (acetylating) / methylmalonate-semialdehyde dehydrogenase: 117323605. Alternatively: 3-Oxopropanoate + CoA + NADP+ <=> Acetyl-CoA + CO2 + NADPH + H+ (R00706, EC 1.2.1.18). Catalysed by malonate-semialdehyde dehydrogenase (acetylating) / methylmalonate-semialdehyde dehydrogenase: 117323605.

Further reactions:
  beta-Alanine <=> 3-Oxopropanoate. beta-Alanine + 2-Oxoglutarate <=> 3-Oxopropanoate + L-Glutamate (R00908, EC 2.6.1.19). Catalysed by 4-aminobutyrate aminotransferase / (S)-3-amino-2-methylpropionate transaminase: 117324156.
  beta-Alanine <=> beta-Alanyl-L-lysine. ATP + L-Lysine + beta-Alanine <=> ADP + Orthophosphate + beta-Alanyl-L-lysine (R00910, EC 6.3.2.11). Catalysed by carnosine synthase: 117317717.
  beta-Alanine => beta-Alanyl-L-arginine. ATP + L-Arginine + beta-Alanine <=> ADP + Orthophosphate + beta-Alanyl-L-arginine (R00912, EC 6.3.2.11). Catalysed by carnosine synthase: 117317717.
  beta-Alanine => Carnosine. ATP + L-Histidine + beta-Alanine <=> ADP + Orthophosphate + Carnosine (R01164, EC 6.3.2.11). Catalysed by carnosine synthase: 117317717.
  Carnosine => beta-Alanine + L-Histidine. Carnosine + H2O <=> beta-Alanine + L-Histidine (R01166, EC 3.4.13.18). Catalysed by cytosolic nonspecific dipeptidase: 117336170.
  beta-Alanine => beta-Alanyl-N(pi)-methyl-L-histidine. ATP + N(pi)-Methyl-L-histidine + beta-Alanine <=> ADP + Orthophosphate + beta-Alanyl-N(pi)-methyl-L-histidine (R03286, EC 6.3.2.11). Catalysed by carnosine synthase: 117317717.
  L-Aspartate => beta-Alanine. L-Aspartate <=> beta-Alanine + CO2 (R00489, EC 4.1.1.11, 4.1.1.15). Catalysed by glutamate decarboxylase: 117340616; sulfinoalanine decarboxylase / aspartate 1-decarboxylase: 117316283, 117323618, 117342046.
  Malonyl-CoA => Acetyl-CoA. Malonyl-CoA <=> Acetyl-CoA + CO2 (R00233, EC 4.1.1.9). Catalysed by malonyl-CoA decarboxylase: 117327932.
  Spermine => Spermidine + 3-Aminopropanal. Spermine + Oxygen + H2O <=> Spermidine + 3-Aminopropanal + Hydrogen peroxide (R09076, EC 1.5.3.16, 1.5.3.17). Catalysed by spermine oxidase: 117339092; polyamine oxidase: 117316825.
  3-Aminopropanal => beta-Alanine. 3-Aminopropanal + NAD+ + H2O <=> beta-Alanine + NADH + H+ (R00904, EC 1.2.1.3). Catalysed by aldehyde dehydrogenase (NAD+): 117327235, 117334091, 117334230, 117334317, 117335473, 117342292; aldehyde dehydrogenase family 9 member A1: 117344030; aldehyde dehydrogenase family 7 member A1: 117333852.
  4-Aminobutyraldehyde => 4-Aminobutanoate. 4-Aminobutyraldehyde + NAD+ + H2O <=> 4-Aminobutanoate + NADH + H+ (R02549, EC 1.2.1.3). Catalysed by aldehyde dehydrogenase (NAD+): 117327235, 117334091, 117334230, 117334317, 117335473, 117342292; aldehyde dehydrogenase family 9 member A1: 117344030; aldehyde dehydrogenase family 7 member A1: 117333852.
  1,3-Diaminopropane => 3-Aminopropanal. 1,3-Diaminopropane + Oxygen + H2O <=> 3-Aminopropanal + Ammonia + Hydrogen peroxide (R03139, EC 1.4.3.21). Catalysed by primary-amine oxidase: 117328106.
  Spermidine => 3-Aminopropanal. Spermidine + Oxygen + H2O <=> Putrescine + 3-Aminopropanal + Hydrogen peroxide (R09077, EC 1.5.3.17). Catalysed by polyamine oxidase: 117316825.

Modules complete in this genome:
  Pyrimidine degradation, uracil => beta-alanine, thymine => 3-aminoisobutanoate (M00046)
